One subsystem of AGORA2 Coprococcus eutactus ERR1022301, a genome-scale metabolic model of Coprococcus eutactus ERR1022301, version 2.01: 8 reactions and 5 genes.

1. 5aizc decarboxylase, EC 4.1.1.21
   5-amino-1-(5-phospho-D-ribosyl)imidazole-4-carboxylate + proton -> 5-amino-1-(5-phospho-D-ribosyl)imidazole + Carbon dioxide  (cytosol)
   Genes: (ERR1022301.contigs.RAST.CDS.154 and unknown gene) or ERR1022301.contigs.RAST.CDS.154

2. Purine-Nucleoside Phosphorylase (Deoxyadenosine), EC 2.4.2.1
   2-deoxyadenosine + hydrogenphosphate <-> 2-Deoxy-D-ribose 1-phosphate + Adenine  (cytosol)
   Genes: ERR1022301.contigs.RAST.CDS.2723

3. Purine-Nucleoside Phosphorylase (Deoxyguanosine), EC 2.4.2.1, 2.4.2.4
   Deoxyguanosine + hydrogenphosphate <-> 2-Deoxy-D-ribose 1-phosphate + Guanine  (cytosol)
   Genes: ERR1022301.contigs.RAST.CDS.2723

4. Purine-Nucleoside Phosphorylase (Deoxyinosine), EC 2.4.2.1, 2.4.2.4
   Deoxyinosine + hydrogenphosphate <-> 2-Deoxy-D-ribose 1-phosphate + Hypoxanthine  (cytosol)
   Genes: ERR1022301.contigs.RAST.CDS.2723

5. Purine-Nucleoside Phosphorylase (Inosine), EC 2.4.2.1, 2.4.2.15
   Inosine + hydrogenphosphate <-> Hypoxanthine + alpha-D-Ribose 1-phosphate  (cytosol)
   Genes: ERR1022301.contigs.RAST.CDS.2723

6. Purine-Nucleoside Phosphorylase (Guanosine), EC 2.4.2.1, 2.4.2.15
   Guanosine + hydrogenphosphate <-> Guanine + alpha-D-Ribose 1-phosphate  (cytosol)
   Genes: ERR1022301.contigs.RAST.CDS.2723

7. xanthine phosphoribosyltransferase, EC 2.4.2.22, 2.4.2.8
   5-Phospho-alpha-D-ribose 1-diphosphate + Xanthine -> Diphosphate + Xanthosine 5-phosphate  (cytosol)
   Genes: ERR1022301.contigs.RAST.CDS.539 or ERR1022301.contigs.RAST.CDS.319

8. Xanthine:NAD+ Oxidoreductase, EC 1.17.1.4
   Water + Nicotinamide adenine dinucleotide + Xanthine -> proton + Nicotinamide adenine dinucleotide - reduced + Urate  (cytosol)
   Genes: unknown gene and ERR1022301.contigs.RAST.CDS.1572 and unknown gene

Genes: ERR1022301.contigs.RAST.CDS.154, ERR1022301.contigs.RAST.CDS.2723, ERR1022301.contigs.RAST.CDS.539, ERR1022301.contigs.RAST.CDS.319, ERR1022301.contigs.RAST.CDS.1572

Subsystem: Purine catabolism